Gut microbiome atlas model msp_1120: Glycerolipid metabolism
Organism: unclassified Roseburia (metagenomic species pangenome msp_1120)
9 reactions.
The model file names no subsystems; reactions are grouped by the subsystem or pathway that their identifiers have in BiGG, VMH, KEGG or MetaCyc, so a group may be only a fragment of its pathway.

- NADH + H+ + D-Glyceraldehyde → NAD + Glycerol in the cytosol. Glycerol:NAD+ oxidoreductase (EC 1.1.1.1, 1.1.1.2, 1.1.1.21, 1.1.1.72), no gene assigned.
- ATP + Glycerol → ADP + Glycerol-3-phosphate in the cytosol. ATP:glycerol 3-phosphotransferase (EC 2.7.1.30), no gene assigned.
- Glycerol-3-phosphate + Acyl-CoA → CoA + 1-Acyl-sn-glycerol 3-phosphate in the cytosol. acyl-CoA:sn-glycerol-3-phosphate 1-O-acyltransferase (EC 2.3.1.15), no gene assigned.
- 1-Acyl-sn-glycerol 3-phosphate + Acyl-CoA → CoA + 1,2-diacyl-sn-glycerol 3-phosphate in the cytosol. 1-acylglycerol-3-phosphate O-acyltransferase (EC 2.3.1.51), no gene assigned.
- NADPH + H+ + D-Glyceraldehyde → NADP + Glycerol in the cytosol. Glycerol:NADP+ oxidoreductase (EC 1.1.1.1, 1.1.1.2, 1.1.1.21, 1.1.1.72), no gene assigned.
- H2O + NAD + D-Glyceraldehyde → NADH + 2 H+ + Glycerate in the cytosol. D-Glyceraldehyde:NAD+ oxidoreductase (EC 1.2.1.3), no gene assigned.
- NADH + H+ + 3-Hydroxypropanal → NAD + 1,3-Propanediol in the cytosol. propane-1,3-diol:NAD+ 1-oxidoreductase (EC 1.1.1.202), no gene assigned.
- ATP + 1,2-Diacyl-sn-glycerol → ADP + 1,2-diacyl-sn-glycerol 3-phosphate in the cytosol. ATP:1,2-diacylglycerol 3-phosphotransferase (EC 2.7.1.107), no gene assigned.
- H2O + DGDG → Galactose + MGDG in the cytosol. Digalactosyl-diacylglycerol galactohydrolase (EC 3.2.1.22), no gene assigned.